Organism: Corvus moneduloides. Proteins placed by automatic annotation (unreviewed entries).

Member: diphthine--ammonia ligase (EC 6.3.1.14). Genes: DPH6 (A0A8C3E4M0)
  diphthine-[translation elongation factor 2] + NH4(+) + ATP = diphthamide-[translation elongation factor 2] + AMP + diphosphate + H(+) [RHEA:19753]
Member: 2-(3-amino-3-carboxypropyl)histidine synthase (EC 2.5.1.108). Genes: DPH1 (A0A8C3E5F5)
  L-histidyl-[translation elongation factor 2] + S-adenosyl-L-methionine = 2-[(3S)-amino-3-carboxypropyl]-L-histidyl-[translation elongation factor 2] + S-methyl-5'-thioadenosine + H(+) [RHEA:36783]
Other members. Genes: DPH2 (A0A8U7MI20)

Pathway: peptidyl-diphthamide biosynthesis (protein modification) in Corvus moneduloides.
